CTP biosynthesis via de novo pathway in Melghirimyces algeriensis

Class: Pyrimidine metabolism. Proteins placed by automatic annotation (unreviewed entries).

Sub-pathway: UDP from UMP (UMPK route)
Step 1 of 1: UMP kinase (EC 2.7.4.22). Genes: pyrH (SAMN06264849_10390, A0A521C2F5)
  UMP + ATP = UDP + ADP [RHEA:24400]

Sub-pathway: CTP from UDP
Step 2 of 2: CTP synthase (glutamine hydrolyzing) (EC 6.3.4.2). Genes: pyrG (SAMN06264849_105190, A0A521D7I9)
  UTP + L-glutamine + ATP + H2O = CTP + L-glutamate + ADP + phosphate + 2 H(+) [RHEA:26426]
  L-glutamine + H2O = L-glutamate + NH4(+) [RHEA:15889]
  UTP + NH4(+) + ATP = CTP + ADP + phosphate + 2 H(+) [RHEA:16597]
